Organism: Paenibacillus glucanolyticus. Proteins placed by automatic annotation (unreviewed entries).

Sub-pathway: S-adenosylmethioninamine from S-adenosyl-L-methionine
Step 1 of 1: adenosylmethionine decarboxylase (EC 4.1.1.50). Genes: speD (AWU65_31200, A0A163FQZ0), speH (AWU65_16695, A0A163KR43)
  S-adenosyl-L-methionine + H(+) = S-adenosyl 3-(methylsulfanyl)propylamine + CO2 [RHEA:15981]

Pathway: S-adenosylmethioninamine biosynthesis (amine and polyamine biosynthesis) in Paenibacillus glucanolyticus.
